Neomycin, kanamycin and gentamicin biosynthesis - Athene noctua (little owl)
KEGG pathway anoc00524
Organism: Athene noctua (little owl) (Eukaryotes > Animals > Birds > Strigiformes)
Projected from a reference pathway through KEGG orthologs, so not all of it need apply to this organism.
Only part of this genome's gene assignments is listed here.
Class: Metabolism > Biosynthesis of other secondary metabolites

[Reactions]
* D-Glucose => D-Glucose 6-phosphate. ATP + D-Glucose <=> ADP + D-Glucose 6-phosphate (R00299, EC 2.7.1.2). Catalysed by glucokinase: GCK (141971220).
